L-serine biosynthesis in Eilatimonas milleporae

Class: Amino-acid biosynthesis. Proteins placed by automatic annotation (unreviewed entries).

Sub-pathway: L-serine from 3-phospho-D-glycerate
Step 1 of 3: phosphoglycerate dehydrogenase (EC 1.1.1.95); 2-oxoglutarate reductase (EC 1.1.1.399). Genes: BXY39_0329 (A0A3M0CQM3)
  (2R)-3-phosphoglycerate + NAD(+) = 3-phosphooxypyruvate + NADH + H(+) [RHEA:12641]
  (R)-2-hydroxyglutarate + NAD(+) = 2-oxoglutarate + NADH + H(+) [RHEA:49612]
Step 2 of 3: phosphoserine transaminase (EC 2.6.1.52). Genes: BXY39_0330 (A0A3M0CSK1)
  O-phospho-L-serine + 2-oxoglutarate = 3-phosphooxypyruvate + L-glutamate [RHEA:14329]
Step 3 of 3: phosphoserine phosphatase (EC 3.1.3.3). Genes: BXY39_0224 (A0A3M0CQI4)
  O-phospho-D-serine + H2O = D-serine + phosphate [RHEA:24873]
  O-phospho-L-serine + H2O = L-serine + phosphate [RHEA:21208]
